MapMan bin: Protein homeostasis > ubiquitin-proteasome system > N-degron pathways > Ac/N-degron pathway > Doa10 E3 ubiquitin ligase complex > E2 ubiquitin-conjugating component Ubc32
Species: Lactuca sativa
Database: MapMan bin assignment (PLAZA 5.0)
Identifier: 19.2.1.1.1.2
Parent bin: Protein homeostasis > ubiquitin-proteasome system > N-degron pathways > Ac/N-degron pathway > Doa10 E3 ubiquitin ligase complex

Genes assigned to this bin (2):
- Lsat_1_v5_gn_1_41000
- Lsat_1_v5_gn_6_116240
